Fatty acid synthesis in Lactococcus garvieae TB25
Subsystem of AGORA2 Lactococcus garvieae TB25, a genome-scale metabolic model of Lactococcus garvieae TB25, version 2.01. It holds 91 reactions and 5 genes.
Reactions are grouped by the subsystem they have in other AGORA2 strains.

reaction | equation | compartment | EC | gene rule | PMID
2-methylpropionyl-ACPmalonyl-[acyl-carrier-protein] C-acyltransferase (decarboxylating) | 2-methylpropionyl-ACP,isobutyryl-ACP + proton + Malonyl-[acyl-carrier protein] => 4-methyl-3-oxo-pentanoyl-ACP + acyl carrier protein + Carbon dioxide | cytoplasm | 2.3.1.41 | KS7_RS0105190 and KS7_RS0105210 | -
4-methyl-3-oxo-pentanoyl-ACPNADP+ oxidoreductase | 4-methyl-3-oxo-pentanoyl-ACP + proton + Nicotinamide adenine dinucleotide phosphate - reduced <=> 4-methyl-3-hydroxy-pentanoyl-ACP + Nicotinamide adenine dinucleotide phosphate | cytoplasm | 1.1.1.100 | KS7_RS0105125 or KS7_RS0105195 | -
3-methylbutanoyl-ACPmalonyl-[acyl-carrier-protein] C-acyltransferase (decarboxylating) | 3-methylbutanoyl-ACP,isovaleryl-ACP + proton + Malonyl-[acyl-carrier protein] => 5-methyl-3-oxo-hexanoyl-ACP + acyl carrier protein + Carbon dioxide | cytoplasm | 2.3.1.41 | KS7_RS0105210 and KS7_RS0105190 | -
5-methyl-3-oxo-hexanoyl-ACPNADP+ oxidoreductase | 5-methyl-3-oxo-hexanoyl-ACP + proton + Nicotinamide adenine dinucleotide phosphate - reduced <=> 5-methyl-3-hydroxy-hexanoyl-ACP + Nicotinamide adenine dinucleotide phosphate | cytoplasm | 1.1.1.100 | KS7_RS0105125 or KS7_RS0105195 | -
5-methyl-3-hydroxy-hexanoyl-ACP hydro-lyase | 5-methyl-3-hydroxy-hexanoyl-ACP => 5-methyl-trans-hex-2-enoyl-ACP + Water | cytoplasm | 4.2.1.59 | - | -
5-methyl-trans-hex-2-enoyl-ACPNAD+ oxidoreductase (A-specific) | 5-methyl-trans-hex-2-enoyl-ACP + proton + Nicotinamide adenine dinucleotide - reduced => 5-methyl-hexanoyl-ACP + Nicotinamide adenine dinucleotide | cytoplasm | 1.3.1.9 | KS7_RS0110485 | -
5-methyl-hexanoyl-ACPmalonyl-[acyl-carrier-protein] C-acyltransferase (decarboxylating) | 5-methyl-hexanoyl-ACP + proton + Malonyl-[acyl-carrier protein] => 7-methyl-3-oxo-octanoyl-ACP + acyl carrier protein + Carbon dioxide | cytoplasm | 2.3.1.41 | KS7_RS0105190 and KS7_RS0105210 | -
7-methyl-3-oxo-octanoyl-ACPNADP+ oxidoreductase | 7-methyl-3-oxo-octanoyl-ACP + proton + Nicotinamide adenine dinucleotide phosphate - reduced <=> 7-methyl-3-hydroxy-octanoyl-ACP + Nicotinamide adenine dinucleotide phosphate | cytoplasm | 1.1.1.100 | KS7_RS0105125 or KS7_RS0105195 | -
7-methyl-3-hydroxy-octanoyl-ACP hydro-lyase | 7-methyl-3-hydroxy-octanoyl-ACP => 7-methyl-trans-oct-2-enoyl-ACP + Water | cytoplasm | 4.2.1.59 | - | -
7-methyl-trans-oct-2-enoyl-ACPNAD+ oxidoreductase (A-specific) | 7-methyl-trans-oct-2-enoyl-ACP + proton + Nicotinamide adenine dinucleotide - reduced => 7-methyl-octanoyl-ACP + Nicotinamide adenine dinucleotide | cytoplasm | 1.3.1.9 | KS7_RS0110485 | -
7-methyl-octanoyl-ACPmalonyl-[acyl-carrier-protein] C-acyltransferase (decarboxylating) | 7-methyl-octanoyl-ACP + proton + Malonyl-[acyl-carrier protein] => 9-methyl-3-oxo-decanoyl-ACP + acyl carrier protein + Carbon dioxide | cytoplasm | 2.3.1.41 | KS7_RS0105210 and KS7_RS0105190 | -
9-methyl-3-oxo-decanoyl-ACPNADP+ oxidoreductase | 9-methyl-3-oxo-decanoyl-ACP + proton + Nicotinamide adenine dinucleotide phosphate - reduced <=> 9-methyl-3-hydroxy-decanoyl-ACP + Nicotinamide adenine dinucleotide phosphate | cytoplasm | 1.1.1.100 | KS7_RS0105125 or KS7_RS0105195 | -
9-methyl-3-hydroxy-decanoyl-ACP hydro-lyase | 9-methyl-3-hydroxy-decanoyl-ACP => 9-methyl-trans-dec-2-enoyl-ACP + Water | cytoplasm | 4.2.1.59 | - | -
9-methyl-trans-dec-2-enoyl-ACPNAD+ oxidoreductase (A-specific) | 9-methyl-trans-dec-2-enoyl-ACP + proton + Nicotinamide adenine dinucleotide - reduced => 9-methyl-decanoyl-ACP + Nicotinamide adenine dinucleotide | cytoplasm | 1.3.1.9 | KS7_RS0110485 | -
9-methyl-decanoyl-ACPmalonyl-[acyl-carrier-protein] C-acyltransferase (decarboxylating) | 9-methyl-decanoyl-ACP + proton + Malonyl-[acyl-carrier protein] => 11-methyl-3-oxo-dodecanoyl-ACP + acyl carrier protein + Carbon dioxide | cytoplasm | 2.3.1.41 | KS7_RS0105190 and KS7_RS0105210 | -
11-methyl-3-oxo-dodecanoyl-ACPNADP+ oxidoreductase | 11-methyl-3-oxo-dodecanoyl-ACP + proton + Nicotinamide adenine dinucleotide phosphate - reduced <=> 11-methyl-3-hydroxy-dodecanoyl-ACP + Nicotinamide adenine dinucleotide phosphate | cytoplasm | 1.1.1.100 | KS7_RS0105195 or KS7_RS0105125 | -
11-methyl-3-hydroxy-dodecanoyl-ACP hydro-lyase | 11-methyl-3-hydroxy-dodecanoyl-ACP => 11-methyl-trans-dodec-2-enoyl-ACP + Water | cytoplasm | 4.2.1.59 | - | -
11-methyl-trans-dodec-2-enoyl-ACPNAD+ oxidoreductase (A-specific) | 11-methyl-trans-dodec-2-enoyl-ACP + proton + Nicotinamide adenine dinucleotide - reduced => 11-methyl-dodecanoyl-ACP + Nicotinamide adenine dinucleotide | cytoplasm | 1.3.1.9 | KS7_RS0110485 | -
11-methyl-dodecanoyl-ACPmalonyl-[acyl-carrier-protein] C-acyltransferase (decarboxylating) | 11-methyl-dodecanoyl-ACP + proton + Malonyl-[acyl-carrier protein] => 13-methyl-3-oxo-tetra-decanoyl-ACP + acyl carrier protein + Carbon dioxide | cytoplasm | 2.3.1.41 | KS7_RS0105190 and KS7_RS0105210 | -
13-methyl-3-oxo-tetra-decanoyl-ACPNADP+ oxidoreductase | 13-methyl-3-oxo-tetra-decanoyl-ACP + proton + Nicotinamide adenine dinucleotide phosphate - reduced <=> 13-methyl-3-hydroxy-tetra-decanoyl-ACP + Nicotinamide adenine dinucleotide phosphate | cytoplasm | 1.1.1.100 | KS7_RS0105195 or KS7_RS0105125 | -
13-methyl-3-hydroxy-tetra-decanoyl-ACP hydro-lyase | 13-methyl-3-hydroxy-tetra-decanoyl-ACP => 13-methyl-trans-tetra-dec-2-enoyl-ACP + Water | cytoplasm | 4.2.1.59 | - | -
13-methyl-trans-tetra-dec-2-enoyl-ACPNAD+ oxidoreductase (A-specific) | 13-methyl-trans-tetra-dec-2-enoyl-ACP + proton + Nicotinamide adenine dinucleotide - reduced => 13-methyl-tetra-decanoyl-ACP + Nicotinamide adenine dinucleotide | cytoplasm | 1.3.1.9 | KS7_RS0110485 | -
13-methyl-tetra-decanoyl-ACPmalonyl-[acyl-carrier-protein] C-acyltransferase (decarboxylating) | 13-methyl-tetra-decanoyl-ACP + proton + Malonyl-[acyl-carrier protein] => 15-methyl-3-oxo-hexa-decanoyl-ACP + acyl carrier protein + Carbon dioxide | cytoplasm | 2.3.1.41 | KS7_RS0105190 and KS7_RS0105210 | -
15-methyl-3-oxo-hexa-decanoyl-ACPNADP+ oxidoreductase | 15-methyl-3-oxo-hexa-decanoyl-ACP + proton + Nicotinamide adenine dinucleotide phosphate - reduced <=> 15-methyl-3-hydroxy-hexa-decanoyl-ACP + Nicotinamide adenine dinucleotide phosphate | cytoplasm | 1.1.1.100 | KS7_RS0105195 or KS7_RS0105125 | -
15-methyl-3-hydroxy-hexa-decanoyl-ACP hydro-lyase | 15-methyl-3-hydroxy-hexa-decanoyl-ACP => 15-methyl-trans-hexa-dec-2-enoyl-ACP + Water | cytoplasm | 4.2.1.59 | - | -
15-methyl-trans-hexa-dec-2-enoyl-ACPNAD+ oxidoreductase (A-specific) | 15-methyl-trans-hexa-dec-2-enoyl-ACP + proton + Nicotinamide adenine dinucleotide - reduced => 15-methyl-hexa-decanoyl-ACP + Nicotinamide adenine dinucleotide | cytoplasm | 1.3.1.9 | KS7_RS0110485 | -
4-methyl-3-oxo-hexanoyl-ACPmalonyl-[acyl-carrier-protein] C-acyltransferase (decarboxylating) | 2-methylbutanoyl-ACP,2-methylbutyryl-ACP + proton + Malonyl-[acyl-carrier protein] => 4-methyl-3-oxo-hexanoyl-ACP + acyl carrier protein + Carbon dioxide | cytoplasm | 2.3.1.41 | KS7_RS0105190 and KS7_RS0105210 | -
4-methyl-3-oxo-hexanoyl-ACPNADP+ oxidoreductase | 4-methyl-3-oxo-hexanoyl-ACP + proton + Nicotinamide adenine dinucleotide phosphate - reduced <=> 4-methyl-3-hydroxy-hexanoyl-ACP + Nicotinamide adenine dinucleotide phosphate | cytoplasm | 1.1.1.100 | KS7_RS0105195 or KS7_RS0105125 | -
4-methyl-3-hydroxy-hexanoyl-ACP hydro-lyase | 4-methyl-3-hydroxy-hexanoyl-ACP => 4-methyl-trans-hex-2-enoyl-ACP + Water | cytoplasm | 4.2.1.59 | - | -
4-methyl-trans-hex-2-enoyl-ACPNAD+ oxidoreductase (A-specific) | 4-methyl-trans-hex-2-enoyl-ACP + proton + Nicotinamide adenine dinucleotide - reduced => 4-methyl-hexanoyl-ACP + Nicotinamide adenine dinucleotide | cytoplasm | 1.3.1.9 | KS7_RS0110485 | -
4-methyl-hexanoyl-ACPmalonyl-[acyl-carrier-protein] C-acyltransferase (decarboxylating) | 4-methyl-hexanoyl-ACP + proton + Malonyl-[acyl-carrier protein] => 6-methyl-3-oxo-octanoyl-ACP + acyl carrier protein + Carbon dioxide | cytoplasm | 2.3.1.41 | KS7_RS0105190 and KS7_RS0105210 | -
6-methyl-3-oxo-octanoyl-ACPNADP+ oxidoreductase | 6-methyl-3-oxo-octanoyl-ACP + proton + Nicotinamide adenine dinucleotide phosphate - reduced <=> 6-methyl-3-hydroxy-octanoyl-ACP + Nicotinamide adenine dinucleotide phosphate | cytoplasm | 1.1.1.100 | KS7_RS0105195 or KS7_RS0105125 | -
6-methyl-3-hydroxy-octanoyl-ACP hydro-lyase | 6-methyl-3-hydroxy-octanoyl-ACP => 6-methyl-trans-oct-2-enoyl-ACP + Water | cytoplasm | 4.2.1.59 | - | -
6-methyl-trans-oct-2-enoyl-ACPNAD+ oxidoreductase (A-specific) | 6-methyl-trans-oct-2-enoyl-ACP + proton + Nicotinamide adenine dinucleotide - reduced => 6-methyl-octanoyl-ACP + Nicotinamide adenine dinucleotide | cytoplasm | 1.3.1.9 | KS7_RS0110485 | -
6-methyl-octanoyl-ACPmalonyl-[acyl-carrier-protein] C-acyltransferase (decarboxylating) | 6-methyl-octanoyl-ACP + proton + Malonyl-[acyl-carrier protein] => 8-methyl-3-oxo-decanoyl-ACP + acyl carrier protein + Carbon dioxide | cytoplasm | 2.3.1.41 | KS7_RS0105210 and KS7_RS0105190 | -
8-methyl-3-oxo-decanoyl-ACPNADP+ oxidoreductase | 8-methyl-3-oxo-decanoyl-ACP + proton + Nicotinamide adenine dinucleotide phosphate - reduced <=> 8-methyl-3-hydroxy-decanoyl-ACP + Nicotinamide adenine dinucleotide phosphate | cytoplasm | 1.1.1.100 | KS7_RS0105125 or KS7_RS0105195 | -
8-methyl-3-hydroxy-decanoyl-ACP hydro-lyase | 8-methyl-3-hydroxy-decanoyl-ACP => 8-methyl-trans-dec-2-enoyl-ACP + Water | cytoplasm | 4.2.1.59 | - | -
8-methyl-trans-dec-2-enoyl-ACPNAD+ oxidoreductase (A-specific) | 8-methyl-trans-dec-2-enoyl-ACP + proton + Nicotinamide adenine dinucleotide - reduced => 8-methyl-decanoyl-ACP + Nicotinamide adenine dinucleotide | cytoplasm | 1.3.1.9 | KS7_RS0110485 | -
8-methyl-decanoyl-ACPmalonyl-[acyl-carrier-protein] C-acyltransferase (decarboxylating) | 8-methyl-decanoyl-ACP + proton + Malonyl-[acyl-carrier protein] => 10-methyl-3-oxo-dodecanoyl-ACP + acyl carrier protein + Carbon dioxide | cytoplasm | 2.3.1.41 | KS7_RS0105190 and KS7_RS0105210 | -
10-methyl-3-oxo-dodecanoyl-ACPNADP+ oxidoreductase | 10-methyl-3-oxo-dodecanoyl-ACP + proton + Nicotinamide adenine dinucleotide phosphate - reduced <=> 10-methyl-3-hydroxy-dodecanoyl-ACP + Nicotinamide adenine dinucleotide phosphate | cytoplasm | 1.1.1.100 | KS7_RS0105125 or KS7_RS0105195 | -
10-methyl-3-hydroxy-dodecanoyl-ACP hydro-lyase | 10-methyl-3-hydroxy-dodecanoyl-ACP => 10-methyl-trans-dodec-2-enoyl-ACP + Water | cytoplasm | 4.2.1.59 | - | -
10-methyl-trans-dodec-2-enoyl-ACPNAD+ oxidoreductase (A-specific) | 10-methyl-trans-dodec-2-enoyl-ACP + proton + Nicotinamide adenine dinucleotide - reduced => 10-methyl-dodecanoyl-ACP + Nicotinamide adenine dinucleotide | cytoplasm | 1.3.1.9 | KS7_RS0110485 | -
10-methyl-dodecanoyl-ACPmalonyl-[acyl-carrier-protein] C-acyltransferase (decarboxylating) | 10-methyl-dodecanoyl-ACP + proton + Malonyl-[acyl-carrier protein] => 12-methyl-3-oxo-tetra-decanoyl-ACP + acyl carrier protein + Carbon dioxide | cytoplasm | 2.3.1.41 | KS7_RS0105190 and KS7_RS0105210 | -
12-methyl-3-oxo-tetra-decanoyl-ACPNADP+ oxidoreductase | 12-methyl-3-oxo-tetra-decanoyl-ACP + proton + Nicotinamide adenine dinucleotide phosphate - reduced <=> 12-methyl-3-hydroxy-tetra-decanoyl-ACP + Nicotinamide adenine dinucleotide phosphate | cytoplasm | 1.1.1.100 | KS7_RS0105125 or KS7_RS0105195 | -
12-methyl-3-hydroxy-tetra-decanoyl-ACP hydro-lyase | 12-methyl-3-hydroxy-tetra-decanoyl-ACP => 12-methyl-trans-tetra-dec-2-enoyl-ACP + Water | cytoplasm | 4.2.1.59 | - | -
12-methyl-trans-tetra-dec-2-enoyl-ACPNAD+ oxidoreductase (A-specific) | 12-methyl-trans-tetra-dec-2-enoyl-ACP + proton + Nicotinamide adenine dinucleotide - reduced => 12-methyl-tetra-decanoyl-ACP + Nicotinamide adenine dinucleotide | cytoplasm | 1.3.1.9 | KS7_RS0110485 | -
12-methyl-tetra-decanoyl-ACPmalonyl-[acyl-carrier-protein] C-acyltransferase (decarboxylating) | 12-methyl-tetra-decanoyl-ACP + proton + Malonyl-[acyl-carrier protein] => 14-methyl-3-oxo-hexa-decanoyl-ACP + acyl carrier protein + Carbon dioxide | cytoplasm | 2.3.1.41 | KS7_RS0105190 and KS7_RS0105210 | -
14-methyl-3-oxo-hexa-decanoyl-ACPNADP+ oxidoreductase | 14-methyl-3-oxo-hexa-decanoyl-ACP + proton + Nicotinamide adenine dinucleotide phosphate - reduced <=> 14-methyl-3-hydroxy-hexa-decanoyl-ACP + Nicotinamide adenine dinucleotide phosphate | cytoplasm | 1.1.1.100 | KS7_RS0105125 or KS7_RS0105195 | -
14-methyl-3-hydroxy-hexa-decanoyl-ACP hydro-lyase | 14-methyl-3-hydroxy-hexa-decanoyl-ACP => 14-methyl-trans-hexa-dec-2-enoyl-ACP + Water | cytoplasm | 4.2.1.59 | - | -
14-methyl-trans-hexa-dec-2-enoyl-ACPNAD+ oxidoreductase (A-specific) | 14-methyl-trans-hexa-dec-2-enoyl-ACP + proton + Nicotinamide adenine dinucleotide - reduced => 14-methyl-hexa-decanoyl-ACP + Nicotinamide adenine dinucleotide | cytoplasm | 1.3.1.9 | KS7_RS0110485 | -
enoyl-[acyl-carrier-protein] reductase (NADH) (n-C10:0) | proton + Nicotinamide adenine dinucleotide - reduced + trans-Dec-2-enoyl-[acyl-carrier protein] => Decanoyl-ACP (n-C10:0ACP) + Nicotinamide adenine dinucleotide | cytoplasm | 1.3.1.9 | KS7_RS0110485 | -
3-oxoacyl-[acyl-carrier-protein] synthase (n-C12:0) | Decanoyl-ACP (n-C10:0ACP) + proton + Malonyl-[acyl-carrier protein] => 3-Oxododecanoyl-[acyl-carrier protein] + acyl carrier protein + Carbon dioxide | cytoplasm | 2.3.1.41 | KS7_RS0105210 and KS7_RS0105190 | -
3-oxoacyl-[acyl-carrier-protein] reductase (n-C12:0) | 3-Oxododecanoyl-[acyl-carrier protein] + proton + Nicotinamide adenine dinucleotide phosphate - reduced <=> (R)-3-Hydroxydodecanoyl-[acyl-carrier protein] + Nicotinamide adenine dinucleotide phosphate | cytoplasm | 1.1.1.100 | KS7_RS0105125 or KS7_RS0105195 | -
10-methyl-trans-undec-2-enoyl-ACPNAD+ oxidoreductase (A-specific) | 10-methyl-trans-undec-2-enoyl-ACP + proton + Nicotinamide adenine dinucleotide - reduced => 10-methyl-undecanoyl-ACP + Nicotinamide adenine dinucleotide | cytoplasm | 1.3.1.9 | KS7_RS0110485 | -
10-methyl-undecanoyl-ACPmalonyl-[acyl-carrier-protein] C-acyltransferase (decarboxylating) | 10-methyl-undecanoyl-ACP + proton + Malonyl-[acyl-carrier protein] => 12-methyl-3-oxo-tridecanoyl-ACP + acyl carrier protein + Carbon dioxide | cytoplasm | 2.3.1.41 | KS7_RS0105210 and KS7_RS0105190 | -
12-methyl-3-oxo-tridecanoyl-ACPNADP+ oxidoreductase | 12-methyl-3-oxo-tridecanoyl-ACP + proton + Nicotinamide adenine dinucleotide phosphate - reduced <=> 12-methyl-3-hydroxy-tridecanoyl-ACP + Nicotinamide adenine dinucleotide phosphate | cytoplasm | 1.1.1.100 | KS7_RS0105195 or KS7_RS0105125 | -
enoyl-[acyl-carrier-protein] reductase (NADH) (n-C12:0) | proton + Nicotinamide adenine dinucleotide - reduced + trans-Dodec-2-enoyl-[acyl-carrier protein] => Dodecanoyl-ACP (n-C12:0ACP) + Nicotinamide adenine dinucleotide | cytoplasm | 1.3.1.9 | KS7_RS0110485 | -
3-oxoacyl-[acyl-carrier-protein] synthase (n-C14:0) | Dodecanoyl-ACP (n-C12:0ACP) + proton + Malonyl-[acyl-carrier protein] => 3-Oxotetradecanoyl-[acyl-carrier protein] + acyl carrier protein + Carbon dioxide | cytoplasm | 2.3.1.41 | KS7_RS0105190 and KS7_RS0105210 | -
3-oxoacyl-[acyl-carrier-protein] reductase (n-C14:0) | 3-Oxotetradecanoyl-[acyl-carrier protein] + proton + Nicotinamide adenine dinucleotide phosphate - reduced <=> (R)-3-Hydroxytetradecanoyl-[acyl-carrier protein] + Nicotinamide adenine dinucleotide phosphate | cytoplasm | 1.1.1.100 | KS7_RS0105125 or KS7_RS0105195 | -
12-methyl-trans-tridec-2-enoyl-ACPNAD+ oxidoreductase (A-specific) | 12-methyl-trans-tridec-2-enoyl-ACP + proton + Nicotinamide adenine dinucleotide - reduced => 12-methyl-tridecanoyl-ACP + Nicotinamide adenine dinucleotide | cytoplasm | 1.3.1.9 | KS7_RS0110485 | -
12-methyl-tridecanoyl-ACPmalonyl-[acyl-carrier-protein] C-acyltransferase (decarboxylating) | 12-methyl-tridecanoyl-ACP + proton + Malonyl-[acyl-carrier protein] => 14-methyl-3-oxo-pentadecanoyl-ACP + acyl carrier protein + Carbon dioxide | cytoplasm | 2.3.1.41 | KS7_RS0105210 and KS7_RS0105190 | -
14-methyl-3-oxo-pentadecanoyl-ACPNADP+ oxidoreductase | 14-methyl-3-oxo-pentadecanoyl-ACP + proton + Nicotinamide adenine dinucleotide phosphate - reduced <=> 14-methyl-3-hydroxy-pentadecanoyl-ACP + Nicotinamide adenine dinucleotide phosphate | cytoplasm | 1.1.1.100 | KS7_RS0105125 or KS7_RS0105195 | -
enoyl-[acyl-carrier-protein] reductase (NADH) (n-C14:0) | proton + Nicotinamide adenine dinucleotide - reduced + trans-Tetradec-2-enoyl-[acyl-carrier protein] => Myristoyl-ACP (n-C14:0ACP) + Nicotinamide adenine dinucleotide | cytoplasm | 1.3.1.9 | KS7_RS0110485 | -
3-oxoacyl-[acyl-carrier-protein] synthase (n-C16:0) | proton + Malonyl-[acyl-carrier protein] + Myristoyl-ACP (n-C14:0ACP) => 3-Oxohexadecanoyl-[acyl-carrier protein] + acyl carrier protein + Carbon dioxide | cytoplasm | 2.3.1.41 | KS7_RS0105190 and KS7_RS0105210 | -
3-oxoacyl-[acyl-carrier-protein] reductase (n-C16:0) | 3-Oxohexadecanoyl-[acyl-carrier protein] + proton + Nicotinamide adenine dinucleotide phosphate - reduced <=> R-3-hydroxypalmitoyl-[acyl-carrier protein] + Nicotinamide adenine dinucleotide phosphate | cytoplasm | 1.1.1.100 | KS7_RS0105125 or KS7_RS0105195 | -
14-methyl-trans-pentadec-2-enoyl-ACPNAD+ oxidoreductase (A-specific) | 14-methyl-trans-pentadec-2-enoyl-ACP + proton + Nicotinamide adenine dinucleotide - reduced => 14-methyl-pentadecanoyl-ACP + Nicotinamide adenine dinucleotide | cytoplasm | 1.3.1.9 | KS7_RS0110485 | -
enoyl-[acyl-carrier-protein] reductase (NADH) (n-C16:0) | proton + Nicotinamide adenine dinucleotide - reduced + trans-Hexadec-2-enoyl-[acyl-carrier protein] => Nicotinamide adenine dinucleotide + Palmitoyl-ACP (n-C16:0ACP) | cytoplasm | 1.3.1.9 | KS7_RS0110485 | -
3-oxoacyl-[acyl-carrier-protein] synthase (n-C18:0) | proton + Malonyl-[acyl-carrier protein] + Palmitoyl-ACP (n-C16:0ACP) => 3-Oxooctadecanoyl-[acyl-carrier protein] + acyl carrier protein + Carbon dioxide | cytoplasm | 2.3.1.41 | KS7_RS0105190 and KS7_RS0105210 | -
3-oxoacyl-[acyl-carrier-protein] reductase (n-C18:0) | 3-Oxooctadecanoyl-[acyl-carrier protein] + proton + Nicotinamide adenine dinucleotide phosphate - reduced <=> (R)-3-Hydroxyoctadecanoyl-[acyl-carrier protein] + Nicotinamide adenine dinucleotide phosphate | cytoplasm | 1.1.1.100 | KS7_RS0105195 or KS7_RS0105125 | -
enoyl-[acyl-carrier-protein] reductase (NADH) (n-C18:0) | proton + Nicotinamide adenine dinucleotide - reduced + trans-octadec-2-enoyl-[acyl-carrier protein] => Nicotinamide adenine dinucleotide + Octadecanoyl-ACP (n-C18:0ACP) | cytoplasm | 1.3.1.9 | KS7_RS0110485 | -
enoyl-[acyl-carrier-protein] reductase (NADH) (n-C4:0) | But-2-enoyl-[acyl-carrier protein] + proton + Nicotinamide adenine dinucleotide - reduced => Butyryl-ACP (n-C4:0ACP) + Nicotinamide adenine dinucleotide | cytoplasm | 1.3.1.9 | KS7_RS0110485 | -
3-oxoacyl-[acyl-carrier-protein] synthase (n-C6:0) | Butyryl-ACP (n-C4:0ACP) + proton + Malonyl-[acyl-carrier protein] => 3-Oxohexanoyl-[acyl-carrier protein] + acyl carrier protein + Carbon dioxide | cytoplasm | 2.3.1.41 | KS7_RS0105210 and KS7_RS0105190 | -
3-oxoacyl-[acyl-carrier-protein] reductase (n-C6:0) | 3-Oxohexanoyl-[acyl-carrier protein] + proton + Nicotinamide adenine dinucleotide phosphate - reduced <=> (R)-3-Hydroxyhexanoyl-[acyl-carrier protein] + Nicotinamide adenine dinucleotide phosphate | cytoplasm | 1.1.1.100 | KS7_RS0105195 or KS7_RS0105125 | -
4-methyl-trans-pent-2-enoyl-ACPNAD+ oxidoreductase (A-specific) | 4-methyl-trans-pent-2-enoyl-ACP + proton + Nicotinamide adenine dinucleotide - reduced => 4-methyl-pentanoyl-ACP + Nicotinamide adenine dinucleotide | cytoplasm | 1.3.1.9 | KS7_RS0110485 | -
4-methyl-pentanoyl-ACPmalonyl-[acyl-carrier-protein] C-acyltransferase (decarboxylating) | 4-methyl-pentanoyl-ACP + proton + Malonyl-[acyl-carrier protein] => 6-methyl-3-oxo-heptanoyl-ACP + acyl carrier protein + Carbon dioxide | cytoplasm | 2.3.1.41 | KS7_RS0105190 and KS7_RS0105210 | -
6-methyl-3-oxo-heptanoyl-ACPNADP+ oxidoreductase | 6-methyl-3-oxo-heptanoyl-ACP + proton + Nicotinamide adenine dinucleotide phosphate - reduced <=> 6-methyl-3-hydroxy-heptanoyl-ACP + Nicotinamide adenine dinucleotide phosphate | cytoplasm | 1.1.1.100 | KS7_RS0105125 or KS7_RS0105195 | -
enoyl-[acyl-carrier-protein] reductase (NADH) (n-C6:0) | proton + Nicotinamide adenine dinucleotide - reduced + trans-Hex-2-enoyl-[acyl-carrier protein] => Hexanoyl-ACP (n-C6:0ACP) + Nicotinamide adenine dinucleotide | cytoplasm | 1.3.1.9 | KS7_RS0110485 | -
3-oxoacyl-[acyl-carrier-protein] synthase (n-C8:0) | proton + Hexanoyl-ACP (n-C6:0ACP) + Malonyl-[acyl-carrier protein] => 3-Oxooctanoyl-[acyl-carrier protein] + acyl carrier protein + Carbon dioxide | cytoplasm | 2.3.1.41 | KS7_RS0105210 and KS7_RS0105190 | -
3-oxoacyl-[acyl-carrier-protein] reductase (n-C8:0) | 3-Oxooctanoyl-[acyl-carrier protein] + proton + Nicotinamide adenine dinucleotide phosphate - reduced <=> (R)-3-Hydroxyoctanoyl-[acyl-carrier protein] + Nicotinamide adenine dinucleotide phosphate | cytoplasm | 1.1.1.100 | KS7_RS0105125 or KS7_RS0105195 | -
6-methyl-trans-hept-2-enoyl-ACPNAD+ oxidoreductase (A-specific) | 6-methyl-trans-hept-2-enoyl-ACP + proton + Nicotinamide adenine dinucleotide - reduced => 6-methyl-heptanoyl-ACP + Nicotinamide adenine dinucleotide | cytoplasm | 1.3.1.9 | KS7_RS0110485 | -
6-methyl-heptanoyl-ACPmalonyl-[acyl-carrier-protein] C-acyltransferase (decarboxylating) | 6-methyl-heptanoyl-ACP + proton + Malonyl-[acyl-carrier protein] => 8-methyl-3-oxo-nonanoyl-ACP + acyl carrier protein + Carbon dioxide | cytoplasm | 2.3.1.41 | KS7_RS0105210 and KS7_RS0105190 | -
8-methyl-3-oxo-nonanoyl-ACPNADP+ oxidoreductase | 8-methyl-3-oxo-nonanoyl-ACP + proton + Nicotinamide adenine dinucleotide phosphate - reduced <=> 8-methyl-3-hydroxy-nonanoyl-ACP + Nicotinamide adenine dinucleotide phosphate | cytoplasm | 1.1.1.100 | KS7_RS0105125 or KS7_RS0105195 | -
enoyl-[acyl-carrier-protein] reductase (NADH) (n-C8:0) | proton + Nicotinamide adenine dinucleotide - reduced + trans-Oct-2-enoyl-[acyl-carrier protein] => Nicotinamide adenine dinucleotide + Octanoyl-ACP (n-C8:0ACP) | cytoplasm | 1.3.1.9 | KS7_RS0110485 | -
3-oxoacyl-[acyl-carrier-protein] synthase (n-C10:0) | proton + Malonyl-[acyl-carrier protein] + Octanoyl-ACP (n-C8:0ACP) => 3-Oxodecanoyl-[acyl-carrier protein] + acyl carrier protein + Carbon dioxide | cytoplasm | 2.3.1.41 | KS7_RS0105210 and KS7_RS0105190 | -
3-oxoacyl-[acyl-carrier-protein] reductase (n-C10:0) | 3-Oxodecanoyl-[acyl-carrier protein] + proton + Nicotinamide adenine dinucleotide phosphate - reduced <=> (R)-3-Hydroxydecanoyl-[acyl-carrier protein] + Nicotinamide adenine dinucleotide phosphate | cytoplasm | 1.1.1.100 | KS7_RS0105125 or KS7_RS0105195 | -
8-methyl-trans-non-2-enoyl-ACPNAD+ oxidoreductase (A-specific) | 8-methyl-trans-non-2-enoyl-ACP + proton + Nicotinamide adenine dinucleotide - reduced => 8-methyl-nonanoyl-ACP + Nicotinamide adenine dinucleotide | cytoplasm | 1.3.1.9 | KS7_RS0110485 | -
8-methyl-nonanoyl-ACPmalonyl-[acyl-carrier-protein] C-acyltransferase (decarboxylating) | 8-methyl-nonanoyl-ACP + proton + Malonyl-[acyl-carrier protein] => 10-methyl-3-oxo-undecanoyl-ACP + acyl carrier protein + Carbon dioxide | cytoplasm | 2.3.1.41 | KS7_RS0105210 and KS7_RS0105190 | -
10-methyl-3-oxo-undecanoyl-ACPNADP+ oxidoreductase | 10-methyl-3-oxo-undecanoyl-ACP + proton + Nicotinamide adenine dinucleotide phosphate - reduced <=> 10-methyl-3-hydroxy-undecanoyl-ACP + Nicotinamide adenine dinucleotide phosphate | cytoplasm | 1.1.1.100 | KS7_RS0105125 or KS7_RS0105195 | -
beta-ketoacyl-ACP synthase | Acetyl-ACP + proton + Malonyl-[acyl-carrier protein] => acyl carrier protein + Acetoacetyl-ACP + Carbon dioxide | cytoplasm | 2.3.1.41 | KS7_RS0105190 and KS7_RS0105210 | -
3-oxoacyl-[acyl-carrier-protein] reductase (n-C4:0) | Acetoacetyl-ACP + proton + Nicotinamide adenine dinucleotide phosphate - reduced <=> (3R)-3-Hydroxyacyl-[acyl-carrier protein] + Nicotinamide adenine dinucleotide phosphate | cytoplasm | 1.1.1.100 | KS7_RS0105125 or KS7_RS0105195 | -
Fatty acid biosynthesis (n-C18:0) | Acetoacetyl-ACP + 23 proton + 7 Malonyl-[acyl-carrier protein] + 16 Nicotinamide adenine dinucleotide phosphate - reduced => 7 acyl carrier protein + 7 Carbon dioxide + 8 Water + 16 Nicotinamide adenine dinucleotide phosphate + Octadecanoyl-ACP (n-C18:0ACP) | cytoplasm | - | - | -

Genes: KS7_RS0105125, KS7_RS0105195, KS7_RS0105210, KS7_RS0105190, KS7_RS0110485